Oxidative Phosphorylation in Actinomyces marimammalium DSM 15383
Subsystem of EMBL GEMs Actinomyces marimammalium DSM 15383, a genome-scale metabolic model of Actinomyces marimammalium DSM 15383. It holds 7 reactions and 10 genes.
The model file names no subsystems; reactions are grouped by the subsystem or pathway that their identifiers have in BiGG, VMH, KEGG or MetaCyc, so a group may be only a fragment of its pathway.

reaction | equation | compartment | EC | gene rule | PMID
Cytochrome oxidase bd (ubiquinol-8: 2 protons) | 2 H+ [cytosol] + 0.5 O2 [cytosol] + Ubiquinol-8 [cytosol] → H2O [cytosol] + Ubiquinone-8 [cytosol] + 2 H+ [extracellular space] | several | - | WP_075361222.1 and WP_075361223.1 and WP_075361224.1 and WP_075361413.1 | -
L-Lactate dehydrogenase (ubiquinone) | L-Lactate + Ubiquinone-8 → Pyruvate + Ubiquinol-8 | cytosol | 1.1.2.3 | WP_075361965.1 and WP_075361966.1 and WP_075361967.1 | -
L-Lactate dehydrogenase (menaquinone) | L-Lactate + Menaquinone 8 → Menaquinol 8 + Pyruvate | cytosol | 1.1.2.3 | WP_075361965.1 and WP_075361966.1 and WP_075361967.1 | -
NADH dehydrogenase (menaquinone-8 & 0 protons) | H+ + Menaquinone 8 + NADH → Menaquinol 8 + NAD+ | cytosol | - | WP_075361075.1 | -
NADH dehydrogenase (ubiquinone-8 ) | H+ + NADH + Ubiquinone-8 → NAD+ + Ubiquinol-8 | cytosol | - | WP_075361075.1 | -
NADH dehydrogenase (demethylmenaquinone-8 & 0 protons) | 2-Demethylmenaquinone 8 + H+ + NADH → 2-Demethylmenaquinol 8 + NAD+ | cytosol | - | WP_075361075.1 | -
Thioredoxin reductase (NADPH) | H+ + NADPH + Oxidized thioredoxin → NADP+ + Reduced thioredoxin | cytosol | 1.8.1.9 | WP_075360883.1 or WP_084543612.1 | -

Genes: WP_075361222.1, WP_075361223.1, WP_075361224.1, WP_075361413.1, WP_075361965.1, WP_075361966.1, WP_075361967.1, WP_075361075.1, WP_075360883.1, WP_084543612.1